A KEGG organism pathway
Organism: Cyclobacterium xiamenense (Prokaryotes > Bacteria > Bacteroidota > Cyclobacterium)
Projected from a reference pathway through KEGG orthologs, so not all of it need apply to this organism.
Only part of this genome's gene assignments is listed here.

[Reactions]
L-Tyrosine <=> 3-(4-Hydroxyphenyl)pyruvate. L-Tyrosine + 2-Oxoglutarate <=> 3-(4-Hydroxyphenyl)pyruvate + L-Glutamate (R00734, EC 2.6.1.9). Catalysed by histidinol-phosphate aminotransferase: hisC (ABWH99_12650).

Name of this pathway: Tyrosine metabolism - Cyclobacterium xiamenense
KEGG pathway cxi00350
Class: Metabolism > Amino acid metabolism
